Pathway: Fatty acid degradation - Methylomonas koyamae
KEGG pathway mko00071
Organism: Methylomonas koyamae (Prokaryotes > Bacteria > other Gammaproteobacteria > Methylomonas)
Genes are placed on KEGG's reference pathway by orthology. The organism may not use every step.
Class: Metabolism > Lipid metabolism

[Reactions]
  Hexadecanoic acid <=> Palmitoyl-CoA. ATP + Hexadecanoic acid + CoA <=> AMP + Palmitoyl-CoA + Diphosphate (R01280, EC 6.2.1.3). Catalysed by long-chain-fatty-acid---CoA ligase: MKLM6_1509.
  Acyl-carrier protein + Long-chain fatty acid <=> Long-chain acyl-[acyl-carrier protein]. ATP + Long-chain fatty acid + Acyl-carrier protein <=> AMP + Diphosphate + Long-chain acyl-[acyl-carrier protein] (R01406, EC 6.2.1.20). Catalysed by acyl-[acyl-carrier-protein]-phospholipid O-acyltransferase / long-chain-fatty-acid--[acyl-carrier-protein] ligase: MKLM6_2443.
  Primary alcohol <=> Aldehyde. Primary alcohol + NAD+ <=> Aldehyde + NADH + H+ (R00623, EC 1.1.1.1). Catalysed by alcohol dehydrogenase, propanol-preferring: MKLM6_0241.

[Modules complete in this genome]
  beta-Oxidation, acyl-CoA synthesis (M00086)
